Organism: Cyanidioschyzon merolae
Source: MapMan bin assignment (Mercator4 X4, Ensembl Plants 39)

Genes assigned to this bin (1):
- CYME_CMF047C (probable mercaptopyruvate sulfurtransferase)

MapMan bin: RNA processing > RNA modification > thiolation > CTU1-URM1 pathway > sulfur carrier protein (MST/RDH)
Identifier: 16.7.4.1.1
Parent bin: RNA processing > RNA modification > thiolation > CTU1-URM1 pathway
